Pyruvate metabolism in Chitinimonas koreensis DSM 17726
Subsystem of EMBL GEMs Chitinimonas koreensis DSM 17726, a genome-scale metabolic model of Chitinimonas koreensis DSM 17726. It holds 8 reactions and 4 genes.
The model file names no subsystems; reactions are grouped by the subsystem or pathway that their identifiers have in BiGG, VMH, KEGG or MetaCyc, so a group may be only a fragment of its pathway.

1. Acetate kinase (ACKr), EC 2.7.2.15
   Acetate + ATP <=> Acetyl phosphate + ADP  (cytosol)

2. Acetyl-CoA synthetase (ACS), EC 6.2.1.1
   Acetate + ATP + Coenzyme A => Acetyl-CoA + AMP + Diphosphate  (cytosol)
   Genes: WP_028445578.1

3. Aldose reductase (acetol) (ALR3)
   Acetol + H+ + Nicotinamide adenine dinucleotide phosphate - reduced => (S)-Propane-1,2-diol + Nicotinamide adenine dinucleotide phosphate  (cytosol)

4. Lactate racemase (LacR), EC 5.1.2.1
   L-Lactate <=> D-Lactate  (cytosol)

5. D-Lactaldehyde NAD+ oxidoreductase (glutathione-formylating) (LALDO)
   Reduced glutathione + D-Lactaldehyde + Nicotinamide adenine dinucleotide <=> H+ + (R)-S-Lactoylglutathione + Nicotinamide adenine dinucleotide - reduced  (cytosol)
   Genes: WP_028446153.1

6. Oxaloacetate decarboxylase (OAADC), EC 4.1.1.3
   H+ + Oxaloacetate => CO2 + Pyruvate  (cytosol)
   Genes: WP_028446729.1

7. Alcohol dehydrogenase  reverse rxn  acetaldehyde   ethanol (ALCD2ir), EC 1.1.1.71
   Acetaldehyde + H+ + Nicotinamide adenine dinucleotide - reduced => Ethanol + Nicotinamide adenine dinucleotide  (cytosol)
   Genes: WP_028447638.1

8. Alcohol dehydrogenase (ethanol) (ALCD2x), EC 1.1.1.71
   Ethanol + Nicotinamide adenine dinucleotide <=> Acetaldehyde + H+ + Nicotinamide adenine dinucleotide - reduced  (cytosol)
   Genes: WP_028446153.1 or WP_028447638.1

Genes: WP_028445578.1, WP_028447638.1, WP_028446153.1, WP_028446729.1